# Protein biosynthesis > organelle machinery > mitochondrial ribosome > small ribosomal subunit proteome > component mtRPS12

Organism: Cenchrus purpureus
Source: MapMan bin assignment (PLAZA 5.0)

Genes assigned to this bin (1):
- GWHGAORA019606

Identifier: 17.7.1.2.10
Parent bin: Protein biosynthesis > organelle machinery > mitochondrial ribosome > small ribosomal subunit proteome
